Ascorbate and aldarate metabolism in Leucobacter massiliensis
Subsystem of 1686285.3 (emmamglass/ProbioticsAndWomensHealth), a genome-scale metabolic model of Leucobacter massiliensis. It holds 3 reactions and 4 genes.
The model file names no subsystems; reactions are grouped by the subsystem or pathway that their identifiers have in BiGG, VMH, KEGG or MetaCyc, so a group may be only a fragment of its pathway.
Identifiers like ltr:EVS81_11830 are KEGG genes, often of other species, which seem to stand in for this genome's matching genes.

1. D-Glucuronolactone:NAD+ oxidoreductase (rxn02122_c), EC 1.2.1.3
   Glucurone + 2 H2O + NAD <=> D-Glucarate + NADH + 3 H+  (cytosol)
   Genes: ltr:EVS81_11830 or rhod:AOT96_30700 or bme:BMEII0141

2. L-Gulono-1,4-Lactone:Oxygen 2-Oxidoreductase (rxn02279_c), EC 1.1.3.8
   L-Gulonolactone + O2 => L-xylo-Hexulonolactone + H2O2  (cytosol)
   Genes: riv:Riv7116_6302

3. rxn00449 (rxn00449_c), EC 1.1.3.8
   L-Ascorbate + H+ <=> L-xylo-Hexulonolactone  (cytosol)
   Genes: riv:Riv7116_6302